Organism: Rattus norvegicus (translated from human by orthology)
Modification: phosphorylation

Substrates and sites (the sources may list a subunit or partner of the modifying enzyme):
- ENSRNOP00000028539: Ser294 [PhosphoSite, SIGNOR; PMID 16912074]
- Hdac5: Ser83 [SIGNOR; PMID 18692497]; Ser322 [PhosphoSite, SIGNOR; PMID 18692497]
- Mff: Ser129 [SIGNOR; PMID 34010649]; Ser146 [SIGNOR; PMID 34010649]
- Pak4: Ser99 [PhosphoSite]
- Pi4kb: Ser294 [SIGNOR; PMID 16912074]
- Prkd1: Ser916 [PhosphoSite]
- [this protein]: Ser873 [PhosphoSite]
- Set: Ser171 [PhosphoSite]
- Ssh1: Ser920 [HPRD, PhosphoSite, SIGNOR, phosphoELM; PMID 21525957]
- Vasp: Ser154 [PhosphoSite]; Ser236 [PhosphoSite]; Ser318 [PhosphoSite, Sparser; PMID 26336132]
- XP+008764065: Ser178 [SIGNOR; PMID 18692497]; Ser204 [PhosphoSite]

Enzyme: Prkd2
Protein name: Serine/threonine-protein kinase D2